Organism: Ceratophyllum demersum
Source: MapMan bin assignment (PLAZA 5.0)

Component (1):
CDE07G1374

Component (2):
CDE06G0035, CDE07G1401

MapMan bin: RNA biosynthesis > RNA polymerase II-dependent transcription > transcription elongation > SPT4-SPT5 transcription elongation complex
Identifier: 15.3.5.3
Parent bin: RNA biosynthesis > RNA polymerase II-dependent transcription > transcription elongation
Child terms with annotated genes: RNA biosynthesis > RNA polymerase II-dependent transcription > transcription elongation > SPT4-SPT5 transcription elongation complex > component SPT4 (1); RNA biosynthesis > RNA polymerase II-dependent transcription > transcription elongation > SPT4-SPT5 transcription elongation complex > component SPT5 (2)
